Carbohydrate Esterase family CE16

CAZy family.
Activities in Family: Acetylesterase (EC 3.1.1.6);
Note: Created from Li et al. Appl. Environ. Microbiol., 74:7482-7489 (PMID: 18978092)

Characterized enzymes:
exo-deacetylases (TtCE16B; MYCTH_40885), EC 3.1.1.6 - Thermothelomyces thermophilus ATCC 42464; GenBank AEO60664.1; UniProt G2QL32; PDB 7ZTN, 8P1G
acetyl esterase (Aes1; MtAE), EC 3.1.1.6 - Thermothelomyces thermophilus VKM F-3500-D / C1; GenBank AGW01024.1; UniProt T2FKR1
acetylesterase (Aes1; AcE; AXE II; TrAE; TrCE16), EC 3.1.1.6 - Trichoderma reesei Rut-C30; GenBank ABI34466.1; UniProt A7J2C6